Folate transport and metabolism - Kibdelosporangium phytohabitans
KEGG pathway kphy04981
Organism: Kibdelosporangium phytohabitans (Prokaryotes > Bacteria > Actinomycetota > Kibdelosporangium)
Derived from the reference map by orthology, which does not show that the pathway is active here.
Class: Organismal Systems > Digestive system

## Genes
AOZ06_05550: hypothetical protein [K01934; EC 6.3.3.2]
AOZ06_38725: dihydrofolate reductase [K00287; EC 1.5.1.3]
glyA (AOZ06_02105): serine hydroxymethyltransferase [K00600; EC 2.1.2.1]
AOZ06_15575: serine hydroxymethyltransferase [K00600; EC 2.1.2.1]
AOZ06_46420: serine hydroxymethyltransferase [K00600; EC 2.1.2.1]
AOZ06_38720: thymidylate synthase [K00560; EC 2.1.1.45]
metH (AOZ06_13735): methionine synthase [K00548; EC 2.1.1.13]
AOZ06_26470: methionine synthase [K00548; EC 2.1.1.13]
